A KEGG organism pathway
Organism: Kwoniella botswanensis (Eukaryotes > Fungi > Basidiomycetes > Tremellomycetes)
Projected from a reference pathway through KEGG orthologs, so not all of it need apply to this organism.
Only part of this genome's gene assignments is listed here.

## Reactions
- 5-Oxopentanoate <=> Glutarate. 5-Oxopentanoate + NAD+ + H2O <=> Glutarate + NADH + H+ (R02401, EC 1.2.1.20). Catalysed by succinate-semialdehyde dehydrogenase / glutarate-semialdehyde dehydrogenase: L199_007316 (90018300).
- Glutaryl-CoA => Crotonoyl-CoA. Glutaryl-CoA + Electron-transferring flavoprotein <=> Crotonoyl-CoA + Reduced electron-transferring flavoprotein + CO2 (R02488, EC 1.3.8.6). Catalysed by glutaryl-CoA dehydrogenase: L199_004252 (90015236).
- (S)-3-Hydroxybutanoyl-CoA <=> Acetoacetyl-CoA. (S)-3-Hydroxybutanoyl-CoA + NAD+ <=> Acetoacetyl-CoA + NADH + H+ (R01975, EC 1.1.1.35). Catalysed by 3-hydroxyacyl-CoA dehydrogenase: L199_005139 (90016123).
- [Dihydrolipoyllysine-residue succinyltransferase] S-glutaryldihydrolipoyllysine => Glutaryl-CoA. Glutaryl-CoA + Enzyme N6-(dihydrolipoyl)lysine <=> CoA + [Dihydrolipoyllysine-residue succinyltransferase] S-glutaryldihydrolipoyllysine (R02571, EC 2.3.1.61). Catalysed by 2-oxoglutarate dehydrogenase E2 component (dihydrolipoamide succinyltransferase): L199_008531 (90019515).
- Enzyme N6-(dihydrolipoyl)lysine => Enzyme N6-(lipoyl)lysine. Enzyme N6-(dihydrolipoyl)lysine + NAD+ <=> Enzyme N6-(lipoyl)lysine + NADH + H+ (R07618, EC 1.8.1.4). Catalysed by dihydrolipoyl dehydrogenase: L199_007211 (90018195).
- L-Lysine => N6-(L-1,3-Dicarboxypropyl)-L-lysine. N6-(L-1,3-Dicarboxypropyl)-L-lysine + NAD+ + H2O <=> L-Lysine + 2-Oxoglutarate + NADH + H+ (R00715, EC 1.5.1.7). Catalysed by saccharopine dehydrogenase (NAD+, L-lysine forming): L199_004093 (90015077).
- L-Pipecolate => (S)-2,3,4,5-Tetrahydropyridine-2-carboxylate. L-Pipecolate + Oxygen <=> (S)-2,3,4,5-Tetrahydropyridine-2-carboxylate + Hydrogen peroxide (R02204, EC 1.5.3.7). Catalysed by sarcosine oxidase / L-pipecolate oxidase: L199_005470 (90016454).
- N6,N6,N6-Trimethyl-L-lysine => (3S)-3-Hydroxy-N6,N6,N6-trimethyl-L-lysine. N6,N6,N6-Trimethyl-L-lysine + 2-Oxoglutarate + Oxygen <=> (3S)-3-Hydroxy-N6,N6,N6-trimethyl-L-lysine + Succinate + CO2 (R03451, EC 1.14.11.8). Catalysed by trimethyllysine dioxygenase: L199_002336 (90013323).

This pathway is Lysine degradation - Kwoniella botswanensis.
KEGG pathway kbo00310
Class: Metabolism > Amino acid metabolism
